Pathway: Starch and sucrose metabolism - Methylobacterium oryzae
KEGG pathway mor00500
Organism: Methylobacterium oryzae (Prokaryotes > Bacteria > Alphaproteobacteria > Methylobacterium)
Genes are placed on KEGG's reference pathway by orthology. The organism may not use every step.
Class: Metabolism > Carbohydrate metabolism

Glycogen biosynthesis, glucose-1P => glycogen/starch (module M00854, complete in this genome):
Step 1: D-Glucose 1-phosphate => UDP-glucose. UTP + D-Glucose 1-phosphate <=> Diphosphate + UDP-glucose (R00289, EC 2.7.7.9). Catalysed by UTP--glucose-1-phosphate uridylyltransferase: galU (MOC_0040).
Step 2: UDP-glucose => Amylose. UDP-glucose + Amylose <=> UDP + Amylose (R00292, EC 2.4.1.11). Catalysed by glycogen synthase: MOC_4114.
Step 3: From the substrate of step 1: D-Glucose 1-phosphate => ADP-glucose. Reaction R00948. No gene is listed for this step.
Step 4: ADP-glucose => Amylose. ADP-glucose + Amylose <=> ADP + Amylose (R02421, EC 2.4.1.21). Catalysed by starch synthase: MOC_1980.
Step 5: Amylose <=> Starch (R02110, EC 2.4.1.18). Catalysed by 1,4-alpha-glucan branching enzyme: glgB (MOC_1981).

Trehalose biosynthesis, D-glucose-1P => trehalose (module M00565, partly present):
Step 1: D-Glucose 1-phosphate => ADP-glucose. Reaction R00948. No gene is listed for this step.
Step 2: ADP-glucose => Amylose. Reaction R02421 (MOC_1980), as in step 4 of module M00854.
Step 3: Amylose => Starch. Reaction R02110 (glgB), as in step 5 of module M00854.
Step 4: Starch => Maltodextrin. Starch + n H2O <=> (n+1) Maltodextrin (R11261, EC 3.2.1.68). Catalysed by isoamylase: MOC_1862, glgX (MOC_1379).
Step 5: Maltodextrin <=> 1-alpha-D-[(1->4)-alpha-D-Glucosyl](n-1)-alpha-D-glucopyranoside (R01824, EC 5.4.99.15). Catalysed by (1->4)-alpha-D-glucan 1-alpha-D-glucosylmutase: treY (MOC_1984).
Step 6: 1-alpha-D-[(1->4)-alpha-D-Glucosyl](n-1)-alpha-D-glucopyranoside => alpha,alpha-Trehalose. 1-alpha-D-[(1->4)-alpha-D-Glucosyl](n-1)-alpha-D-glucopyranoside + H2O <=> alpha,alpha-Trehalose + Maltodextrin (R11256, EC 3.2.1.141). Catalysed by maltooligosyltrehalose trehalohydrolase: treZ (MOC_1985).

Glycogen degradation, glycogen => glucose-6P (module M00855, partly present):
Step 1: Starch => D-Glucose 1-phosphate. Starch + Orthophosphate <=> Amylose + D-Glucose 1-phosphate (R02111, EC 2.4.1.1). Catalysed by glycogen phosphorylase: MOC_1976; 4-alpha-glucanotransferase: treY.
Step 2: D-Glucose 1-phosphate <=> D-Glucose 6-phosphate (R08639, EC 5.4.2.2). Catalysed by phosphoglucomutase: MOC_2141.

Further reactions:
D-Glucose => D-Glucose 6-phosphate. ATP + D-Glucose <=> ADP + D-Glucose 6-phosphate (R00299, EC 2.7.1.2). Catalysed by glucokinase: MOC_6072.
D-Glucose 6-phosphate <=> D-Fructose 6-phosphate (R00771, EC 5.3.1.9). Catalysed by transaldolase / glucose-6-phosphate isomerase: MOC_2731.
UDP-glucose + D-Glucose 6-phosphate => alpha,alpha'-Trehalose 6-phosphate. UDP-glucose + alpha-D-Glucose 6-phosphate <=> UDP + alpha,alpha'-Trehalose 6-phosphate (R02737, EC 2.4.1.15). Catalysed by trehalose 6-phosphate synthase: MOC_1861.
alpha,alpha'-Trehalose 6-phosphate => alpha,alpha-Trehalose. alpha,alpha'-Trehalose 6-phosphate + H2O <=> alpha,alpha-Trehalose + Orthophosphate (R02778, EC 3.1.3.12). Catalysed by trehalose 6-phosphate phosphatase: otsB (MOC_6070).
alpha-Maltose 1-phosphate => Amylose. alpha-Maltose 1-phosphate + Amylose(n) <=> Orthophosphate + Amylose(n+2) (R09994, EC 2.4.99.16). Catalysed by starch synthase (maltosyl-transferring): MOC_1983.
Starch <=> Dextrin + Maltose (R02112, EC 3.2.1.1, 3.2.1.133). Catalysed by cyclomaltodextrinase / maltogenic alpha-amylase / neopullulanase: MOC_5121; maltose alpha-D-glucosyltransferase / alpha-amylase: MOC_0323, MOC_1982.
Maltose => D-Glucose. Maltose + H2O <=> 2 D-Glucose (R00028, EC 3.2.1.20). Catalysed by alpha-glucosidase: MOC_1978.
Maltose <=> alpha,alpha-Trehalose (R01557, EC 5.4.99.16). Catalysed by maltose alpha-D-glucosyltransferase / alpha-amylase: MOC_0323, MOC_1982.
Maltose => D-Glucose + Amylose. Amylose + n D-Glucose <=> n Maltose (R05196, EC 2.4.1.25). Catalysed by 4-alpha-glucanotransferase: treY.
Cyclomaltodextrin => Maltodextrin. Cyclomaltodextrin + H2O <=> Maltodextrin (R03122, EC 3.2.1.54). Catalysed by cyclomaltodextrinase / maltogenic alpha-amylase / neopullulanase: MOC_5121.
Maltodextrin => Maltose. Maltodextrin + H2O <=> Maltose (R11262, EC 3.2.1.1, 3.2.1.133). Catalysed by cyclomaltodextrinase / maltogenic alpha-amylase / neopullulanase: MOC_5121; maltose alpha-D-glucosyltransferase / alpha-amylase: MOC_0323, MOC_1982.
UDP-glucose => Sucrose 6'-phosphate. UDP-glucose + D-Fructose 6-phosphate <=> UDP + Sucrose 6'-phosphate (R00766, EC 2.4.1.14). Catalysed by sucrose-phosphate synthase: MOC_0555.
Sucrose => D-Glucose + D-Fructose. Sucrose + H2O <=> D-Fructose + D-Glucose (R00801, EC 3.2.1.20). Catalysed by alpha-glucosidase: MOC_1978.
D-Fructose => D-Fructose 6-phosphate. ATP + D-Fructose <=> ADP + D-Fructose 6-phosphate (R00760, EC 2.7.1.4). Catalysed by fructokinase: MOC_2529.

Modules complete in this genome:
Glycogen biosynthesis, glucose-1P => glycogen/starch (M00854)
